5-methoxycarbonylmethyl-2-thiouridine-tRNA biosynthesis in Dicaeum eximium

Class: tRNA modification. Proteins placed by automatic annotation (unreviewed entries).

Other members. Genes: Elp1 (DICEXI_R14867, A0A7K9JWG9), Elp6 (DICEXI_R05837, A0A7K9JXT2), Urm1 (DICEXI_R03593, A0A7K9KG60)
